Selenocysteinyl-tRNA(Sec) biosynthesis in Actinocatenispora thailandica

Class: Aminoacyl-tRNA biosynthesis. Proteins placed by automatic annotation (unreviewed entries).

Sub-pathway: L-seryl-tRNA(Sec) from L-serine and tRNA(Sec)
Step 1 of 1: serine--tRNA ligase (EC 6.1.1.11). Genes: serS_1 (Athai_38710, A0A7R7HYR9)
  tRNA(Ser) + L-serine + ATP = L-seryl-tRNA(Ser) + AMP + diphosphate + H(+) [RHEA:12292]
  tRNA(Sec) + L-serine + ATP = L-seryl-tRNA(Sec) + AMP + diphosphate + H(+) [RHEA:42580]
Step 1 of 1: serine--tRNA ligase (EC 6.1.1.11). Genes: serS_2 (Athai_61690, A0A7R7DVW8)
  tRNA(Sec) + L-serine + ATP = L-seryl-tRNA(Sec) + AMP + diphosphate + H(+) [RHEA:42580]
  tRNA(Ser) + L-serine + ATP = L-seryl-tRNA(Ser) + AMP + diphosphate + H(+) [RHEA:12292]

Sub-pathway: selenocysteinyl-tRNA(Sec) from L-seryl-tRNA(Sec) (bacterial route)
Step 1 of 1: L-seryl-tRNA(Sec) selenium transferase (EC 2.9.1.1). Genes: selA (Athai_16390, A0A7R7DM77)
  L-seryl-tRNA(Sec) + selenophosphate + H(+) = L-selenocysteinyl-tRNA(Sec) + phosphate [RHEA:22728]
